Ligand: Sftpd
Organism: Rattus norvegicus
Protein name: Pulmonary surfactant-associated protein D

Receptors in cell-cell communication lists:
- Lair1 (Leukocyte-associated immunoglobulin-like receptor 1): listed by ConnectomeDB2025; inferred from the human pair; PMID 24585933
- Lrp1 (Prolow-density lipoprotein receptor-related protein 1): listed by ConnectomeDB2025; inferred from the human pair; PMID 14531999
- Ly96: listed by ConnectomeDB2025; inferred from the human pair; PMID 18991397
- Oscar: listed by ConnectomeDB2025; inferred from the human pair; PMID 25716998
- Sirpa (Tyrosine-protein phosphatase non-receptor type substrate 1): listed by ConnectomeDB2025; inferred from the human pair; PMID 14531999, 22511785
- Tlr2: listed by ConnectomeDB2025; inferred from the human pair; PMID 16834340
- Tlr4 (Toll-like receptor 4): listed by ConnectomeDB2025; inferred from the human pair; PMID 16834340